Chorismate biosynthesis in Zymoseptoria brevis

Class: Metabolic intermediate biosynthesis. Proteins placed by automatic annotation (unreviewed entries).

Sub-pathway: chorismate from D-erythrose 4-phosphate and phosphoenolpyruvate
Step 1 of 7: 3-deoxy-7-phosphoheptulonate synthase (EC 2.5.1.54). Genes: TI39_contig598g00003 (A0A0F4GHH7)
  D-erythrose 4-phosphate + phosphoenolpyruvate + H2O = 7-phospho-2-dehydro-3-deoxy-D-arabino-heptonate + phosphate [RHEA:14717]
Step 6 of 7: 3-phosphoshikimate 1-carboxyvinyltransferase (EC 2.5.1.19); 3-dehydroquinate synthase (EC 4.2.3.4); 3-dehydroquinate dehydratase (EC 4.2.1.10); shikimate dehydrogenase (NADP(+)) (EC 1.1.1.25); shikimate kinase (EC 2.7.1.71). Genes: TI39_contig844g00043 (A0A0F4GF81)
  3-phosphoshikimate + phosphoenolpyruvate = 5-O-(1-carboxyvinyl)-3-phosphoshikimate + phosphate [RHEA:21256]
  7-phospho-2-dehydro-3-deoxy-D-arabino-heptonate = 3-dehydroquinate + phosphate [RHEA:21968]
  3-dehydroquinate = 3-dehydroshikimate + H2O [RHEA:21096]
  shikimate + NADP(+) = 3-dehydroshikimate + NADPH + H(+) [RHEA:17737]
  shikimate + ATP = 3-phosphoshikimate + ADP + H(+) [RHEA:13121]
Step 7 of 7: chorismate synthase (EC 4.2.3.5). Genes: TI39_contig347g00023 (A0A0F4GRS1)
  5-O-(1-carboxyvinyl)-3-phosphoshikimate = chorismate + phosphate [RHEA:21020]
